Glycolysis in Thermocrinis ruber

Class: Carbohydrate degradation. Proteins placed by automatic annotation (unreviewed entries).

Sub-pathway: D-glyceraldehyde 3-phosphate from glycerone phosphate
Step 1 of 1: triose-phosphate isomerase (EC 5.3.1.1). Genes: tpiA (THERU_02560, W0DFU2)
  D-glyceraldehyde 3-phosphate = dihydroxyacetone phosphate [RHEA:18585]

Sub-pathway: pyruvate from D-glyceraldehyde 3-phosphate
Step 2 of 5: phosphoglycerate kinase (EC 2.7.2.3). Genes: pgk (THERU_07030, W0DGS7)
  (2R)-3-phosphoglycerate + ATP = (2R)-3-phospho-glyceroyl phosphate + ADP [RHEA:14801]
Step 3 of 5: phosphoglycerate mutase (2,3-diphosphoglycerate-dependent) (EC 5.4.2.11); phosphoglycerate mutase (2,3-diphosphoglycerate-independent) (EC 5.4.2.12). Genes: apgM (THERU_00075, W0DEH6)
  (2R)-2-phosphoglycerate = (2R)-3-phosphoglycerate [RHEA:15901]
Step 4 of 5: phosphopyruvate hydratase (EC 4.2.1.11). Genes: eno (THERU_05590, W0DG57)
  (2R)-2-phosphoglycerate = phosphoenolpyruvate + H2O [RHEA:10164]
